# Sphingolipid signaling pathway - Cavia porcellus (domestic guinea pig)
KEGG pathway cpoc04071
Organism: Cavia porcellus (domestic guinea pig) (Eukaryotes > Animals > Mammals > Rodents)
Genes are placed on KEGG's reference pathway by orthology. The organism may not use every step.
Class: Environmental Information Processing > Signal transduction

Interactions and regulation (reference wiring, genes placed by orthology):
- Key: -> activation, -| inhibition, => induced expression, =| repressed expression, --- binding, -+- dissociation, ..> indirect effect, -/- lost interaction, ... state change.
- Tnf -> Tnfrsf1a
- Tnfrsf1a -> Nsmaf; Tradd
- Tradd -> Traf2
- Traf2 -> Sphk1/Sphk2 (indirect effect)
- Nsmaf -> Smpd2
- Peroxynitrite -> Smpd1 (indirect effect)
- Adenosine -> Adora1 group (Adora1, Adora3, Bdkrb2, Oprd1)
- Adora1 group -> Gnai1/Gnai2/Gnai3
- Gnai1/Gnai2/Gnai3 -> Plcb2 group (Plcb2, Plcb3, Plcb4, Plcb1)
- Plcb2 group -> Prkce (indirect effect)
- Prkce -> Sphk1/Sphk2
- Fcer1a/Ms4a2/Fcer1g --- Fyn
- Fyn -> Gab2
- Gab2 -> Pik3cd group (Pik3cd, Pik3cb, Pik3ca, Pik3r1, Pik3r2, Pik3r3)
- Pik3cd group -> Phosphatidylinositol-3,4,5-trisphosphate
- Phosphatidylinositol-3,4,5-trisphosphate -> Pld2/Pld1
- Pld2/Pld1 -> Sphk1/Sphk2
- N-Acylsphingosine -> Ctsd; Map3k5; Prkcz; Ppp2cb group (Ppp2cb, Ppp2ca, Ppp2r1b, Ppp2r1a, Ppp2r2b, Ppp2r2c, Ppp2r2d, Ppp2r2a, Ppp2r3c, Ppp2r3a, Ppp2r5a, Ppp2r5b, Ppp2r5e, Ppp2r5c, Ppp2r5d)
- Map3k5 -> Mapk9/Mapk10/Mapk8; Mapk14/Mapk11/Mapk13
- Mapk14/Mapk11/Mapk13 -> Bax (indirect effect)
- Mapk14/Mapk11/Mapk13 -| Akt1/Akt2/Akt3
- Akt1/Akt2/Akt3 -> Bcl2
- Bcl2 --- Tp53
- Mapk9/Mapk10/Mapk8 -> Bax (indirect effect)
- Ctsd -> Bid (indirect effect)
- Bid -> Bax
- Prkcz -| Akt1/Akt2/Akt3
- Ppp2cb group -| Akt1/Akt2/Akt3; Bcl2 (dephosphorylation)
- Kng1 -> Adora1 group
- Mapk1/Mapk3 -> Sphk1/Sphk2
- Sphingosine 1-phosphate -> S1pr1; S1pr2; S1pr3; S1pr4
- S1pr2 -> Gnai1/Gnai2/Gnai3; Gnaq; Gna12/Gna13
- Gnai1/Gnai2/Gnai3 -> Hras/Kras/Nras; Pik3cd group
- Hras/Kras/Nras -> Raf1
- Raf1 -> Map2k1/Map2k2 (phosphorylation)
- Map2k1/Map2k2 -> Mapk1/Mapk3 (phosphorylation)
- Pik3cd group -> Rac1/Rac2/Rac3
- Phosphatidylinositol-3,4,5-trisphosphate -> Pdpk1
- Pdpk1 -> Akt1/Akt2/Akt3
- Akt1/Akt2/Akt3 -> Nos3 (phosphorylation)
- Nos3 -> Nitric oxide
- Plcb2 group -> D-myo-Inositol 1,4,5-trisphosphate; Diacylglycerol
- Diacylglycerol -> Prkca/Prkcb/Prkcg
- Gnaq -> Plcb2 group
- Gna12/Gna13 -> Rhoa
- Rhoa -> Rock1/Rock2
- Rock1/Rock2 -> Pten; Nfkb1/Rela
- S1pr1 -> Gnai1/Gnai2/Gnai3
- S1pr3 -> Gnai1/Gnai2/Gnai3; Gnaq; Gna12/Gna13
- S1pr4 -> Gnai1/Gnai2/Gnai3; Gna12/Gna13

Genes:
- Sptlc2 (100719612): serine palmitoyltransferase 2 [K00654; EC 2.3.1.50]
- Sptlc1 (100726468): serine palmitoyltransferase 1 [K00654; EC 2.3.1.50]
- Sptlc3 (100729009): serine palmitoyltransferase 3 [K00654; EC 2.3.1.50]
- Pik3cd (100720622): phosphatidylinositol 4,5-bisphosphate 3-kinase catalytic subunit delta isoform isoform X1 [K00922; EC 2.7.1.153]
- Pik3cb (100727986): phosphatidylinositol 4,5-bisphosphate 3-kinase catalytic subunit beta isoform [K00922; EC 2.7.1.153]
- Pik3ca (100735084): LOW QUALITY PROTEIN: phosphatidylinositol 4,5-bisphosphate 3-kinase catalytic subunit alpha isoform [K00922; EC 2.7.1.153]
- Pten (100723659): phosphatidylinositol 3,4,5-trisphosphate 3-phosphatase and dual-specificity protein phosphatase PTEN [K01110; EC 3.1.3.16, 3.1.3.48, 3.1.3.67]
- Pld2 (100721224): phospholipase D2 isoform X1 [K01115; EC 3.1.4.4]
- Pld1 (100734216): LOW QUALITY PROTEIN: phospholipase D1 [K01115; EC 3.1.4.4]
- Ctsd (100735735): cathepsin D [K01379; EC 3.4.23.5]
- Acer1 (100718251): alkaline ceramidase 1 [K01441; EC 3.5.1.23]
- Acer2 (100726849): alkaline ceramidase 2 [K01441; EC 3.5.1.23]
- Sgpl1 (100722554): sphingosine-1-phosphate lyase 1 [K01634; EC 4.1.2.27]
- Bax (100730890): apoptosis regulator BAX isoform X1 [K02159]
- Bcl2 (100733337): LOW QUALITY PROTEIN: apoptosis regulator Bcl-2 [K02161]
- Nfkb1 (100730075): nuclear factor NF-kappa-B p105 subunit isoform X1 [K02580]
- Pik3r1 (100730242): LOW QUALITY PROTEIN: phosphatidylinositol 3-kinase regulatory subunit alpha [K02649]
- Pik3r2 (100734044): phosphatidylinositol 3-kinase regulatory subunit beta [K02649]
- Pik3r3 (100734206): phosphatidylinositol 3-kinase regulatory subunit gamma isoform X1 [K02649]
- Prkca (100713627): protein kinase C alpha type [K02677; EC 2.7.11.13]
- Hras (100735038): GTPase HRas isoform X1 [K02833]
- Tnf (100135630): tumor necrosis factor [K03156]
- Tnfrsf1a (100713890): tumor necrosis factor receptor superfamily member 1A isoform X3 [K03158]
- Tradd (100732953): tumor necrosis factor receptor type 1-associated DEATH domain protein [K03171]
- Traf2 (100733145): TNF receptor-associated factor 2 isoform X2 [K03173; EC 2.3.2.27]
- Ppp2r1b (100713478): serine/threonine-protein phosphatase 2A 65 kDa regulatory subunit A beta isoform isoform X1 [K03456]
- Ppp2r1a (100734047): LOW QUALITY PROTEIN: serine/threonine-protein phosphatase 2A 65 kDa regulatory subunit A alpha isoform-like [K03456]
- Kng1 (100735583): kininogen-1 isoform X2 [K03898]
- Bdkrb2 (100135486): B2 bradykinin receptor [K03916]
- Oprd1 (100733231): delta-type opioid receptor [K04213]
- Adora1 (100135472): adenosine receptor A1 [K04265]
- Adora3 (100725432): adenosine receptor A3 [K04268]
- S1pr1 (100723228): sphingosine 1-phosphate receptor 1 [K04288]
- S1pr3 (100730680): sphingosine 1-phosphate receptor 3 [K04290]
- S1pr2 (100714153): sphingosine 1-phosphate receptor 2 [K04292]
- S1pr4 (106026801): sphingosine 1-phosphate receptor 4 [K04293]
- Gna12 (100726202): guanine nucleotide-binding protein subunit alpha-12 [K04346]
- Ppp2r2b (100716856): serine/threonine-protein phosphatase 2A 55 kDa regulatory subunit B beta isoform [K04354]
- Ppp2r2c (100730883): protein phosphatase 2, regulatory subunit B, gamma [K04354]
- Ppp2r2d (100731252): serine/threonine-protein phosphatase 2A 55 kDa regulatory subunit B delta isoform [K04354]
- Ppp2r2a (100733570): serine/threonine-protein phosphatase 2A 55 kDa regulatory subunit B alpha isoform [K04354]
- Raf1 (100720110): RAF proto-oncogene serine/threonine-protein kinase isoform X2 [K04366; EC 2.7.11.1]
- Map2k1 (100712888): dual specificity mitogen-activated protein kinase kinase 1 isoform X2 [K04368; EC 2.7.12.2]
- Map2k2 (100728923): dual specificity mitogen-activated protein kinase kinase 2 [K04369; EC 2.7.12.2]
- Mapk1 (100715180): mitogen-activated protein kinase 1 [K04371; EC 2.7.11.24]
- Mapk3 (100725692): mitogen-activated protein kinase 3 [K04371; EC 2.7.11.24]
- Ppp2cb (100720727): LOW QUALITY PROTEIN: serine/threonine-protein phosphatase 2A catalytic subunit beta isoform [K04382; EC 3.1.3.16]
- Ppp2ca (100724172): serine/threonine-protein phosphatase 2A catalytic subunit alpha isoform isoform X1 [K04382; EC 3.1.3.16]
- Rac1 (100727219): ras-related C3 botulinum toxin substrate 1 isoform X2 [K04392]
- Map3k5 (100722979): LOW QUALITY PROTEIN: mitogen-activated protein kinase kinase kinase 5 [K04426; EC 2.7.11.25]
- Mapk9 (100714249): mitogen-activated protein kinase 9 isoform X2 [K04440; EC 2.7.11.24]
- Mapk10 (100718766): mitogen-activated protein kinase 10 [K04440; EC 2.7.11.24]
- Mapk8 (100722333): mitogen-activated protein kinase 8 isoform X2 [K04440; EC 2.7.11.24]
- Mapk14 (100723285): mitogen-activated protein kinase 14 isoform X2 [K04441; EC 2.7.11.24]
- Mapk11 (100724974): mitogen-activated protein kinase 11 isoform X1 [K04441; EC 2.7.11.24]
- Mapk13 (100729280): mitogen-activated protein kinase 13 [K04441; EC 2.7.11.24]
- Tp53 (100379269): cellular tumor antigen p53 [K04451]
- Akt1 (100714724): RAC-alpha serine/threonine-protein kinase [K04456; EC 2.7.11.1]
- Akt2 (100719925): RAC-beta serine/threonine-protein kinase [K04456; EC 2.7.11.1]
- Akt3 (100724315): LOW QUALITY PROTEIN: RAC-gamma serine/threonine-protein kinase [K04456; EC 2.7.11.1]
- Rhoa (100733542): transforming protein RhoA [K04513]
- Rock1 (100718968): rho-associated protein kinase 1 [K04514; EC 2.7.11.39]
- Gnai1 (100135528): guanine nucleotide-binding protein G(i) subunit alpha-1 [K04630]
- Gnai2 (100135529): guanine nucleotide-binding protein G(i) subunit alpha-2 [K04630]
- Gnai3 (100135530): guanine nucleotide-binding protein G(k) subunit alpha [K04630]
- Gnaq (100714586): guanine nucleotide-binding protein G(q) subunit alpha [K04634]
- Gna13 (100730887): LOW QUALITY PROTEIN: guanine nucleotide-binding protein subunit alpha-13 [K04639]
- Cers1 (100720321): LOW QUALITY PROTEIN: ceramide synthase 1 [K04710; EC 2.3.1.299]
- Degs1 (100717671): sphingolipid delta(4)-desaturase DES1 isoform X1 [K04712; EC 1.14.19.17, 1.14.18.5]
- Degs2 (100725617): LOW QUALITY PROTEIN: sphingolipid delta(4)-desaturase/C4-monooxygenase DES2 [K04712; EC 1.14.19.17, 1.14.18.5]
- Sgms2 (100715504): phosphatidylcholine:ceramide cholinephosphotransferase 2 [K04714; EC 2.7.8.27, 2.7.8.48, 3.1.4.62]
- Sgms1 (100730655): phosphatidylcholine:ceramide cholinephosphotransferase 1 [K04714; EC 2.7.8.27, 2.7.8.48, 3.1.4.62]
- Sgpp1 (100715609): sphingosine-1-phosphate phosphatase 1 [K04716; EC 3.1.3.114]
- Sgpp2 (100731261): sphingosine-1-phosphate phosphatase 2 isoform X1 [K04717; EC 3.1.3.114]
- Sphk1 (100727266): sphingosine kinase 1 [K04718; EC 2.7.1.91]
- Sphk2 (100730608): sphingosine kinase 2 isoform X1 [K04718; EC 2.7.1.91]
- Bid (100728186): BH3-interacting domain death agonist [K04726]
- Rela (100724366): transcription factor p65 isoform X1 [K04735]
- Abcc1 (100734674): multidrug resistance-associated protein 1 [K05665; EC 7.6.2.3]
- Fyn (100728124): tyrosine-protein kinase Fyn isoform X1 [K05703; EC 2.7.10.2]
- Plcb2 (100714143): 1-phosphatidylinositol 4,5-bisphosphate phosphodiesterase beta-2 isoform X4 [K05858; EC 3.1.4.11]
- Plcb3 (100727662): 1-phosphatidylinositol 4,5-bisphosphate phosphodiesterase beta-3 isoform X1 [K05858; EC 3.1.4.11]
- Plcb4 (100729394): 1-phosphatidylinositol 4,5-bisphosphate phosphodiesterase beta-4 isoform X1 [K05858; EC 3.1.4.11]
- Plcb1 (100730572): 1-phosphatidylinositol 4,5-bisphosphate phosphodiesterase beta-1 isoform X1 [K05858; EC 3.1.4.11]
- Pdpk1 (100735138): 3-phosphoinositide-dependent protein kinase 1 [K06276; EC 2.7.11.1]
- Kras (100716262): GTPase KRas isoform X3 [K07827]
- Nras (100135584): GTPase NRas [K07828]
- Rac2 (100731468): ras-related C3 botulinum toxin substrate 2 isoform X1 [K07860]
- Rac3 (100736181): ras-related C3 botulinum toxin substrate 3 isoform X1 [K07861]
- Fcer1g (100713546): high affinity immunoglobulin epsilon receptor subunit gamma [K07983]
- Fcer1a (100719032): high affinity immunoglobulin epsilon receptor subunit alpha [K08089]
- Ms4a2 (100715296): high affinity immunoglobulin epsilon receptor subunit beta [K08090]
- Gab2 (100732375): GRB2-associated-binding protein 2 [K08091]
- Ppp2r3c (100720531): serine/threonine-protein phosphatase 2A regulatory subunit B'' subunit gamma isoform X2 [K11583]
- Ppp2r3a (100729010): serine/threonine-protein phosphatase 2A regulatory subunit B'' subunit alpha [K11583]
- Ppp2r5a (100723199): serine/threonine-protein phosphatase 2A 56 kDa regulatory subunit alpha isoform [K11584]
- Ppp2r5b (100723810): serine/threonine-protein phosphatase 2A 56 kDa regulatory subunit beta isoform [K11584]
- Ppp2r5e (100727229): serine/threonine-protein phosphatase 2A 56 kDa regulatory subunit epsilon isoform [K11584]
- Ppp2r5c (100732627): serine/threonine-protein phosphatase 2A 56 kDa regulatory subunit gamma isoform isoform X1 [K11584]
- Ppp2r5d (100735391): serine/threonine-protein phosphatase 2A 56 kDa regulatory subunit delta isoform isoform X1 [K11584]
- 100731092: acid ceramidase-like [K12348; EC 3.5.1.23]
- Asah1 (100735549): acid ceramidase [K12348; EC 3.5.1.23]
- Asah2 (100728346): neutral ceramidase isoform X1 [K12349; EC 3.5.1.23]
- Smpd1 (100720041): sphingomyelin phosphodiesterase [K12350; EC 3.1.4.12]
- Smpd2 (100714834): sphingomyelin phosphodiesterase 2 [K12351; EC 3.1.4.12]
- Nos3 (100135577): nitric oxide synthase, endothelial [K13242; EC 1.14.13.39]
- Rock2 (100713798): rho-associated protein kinase 2 isoform X1 [K17388; EC 2.7.11.39]
- Prkce (100721814): protein kinase C epsilon type [K18050; EC 2.7.11.13]
- Prkcz (100734946): protein kinase C zeta type isoform X1 [K18952; EC 2.7.11.13]
- Nsmaf (100728496): factor associated with neutral sphingomyelinase activation [K18953]
- Prkcb (100717697): protein kinase C beta type [K19662; EC 2.7.11.13]
- Prkcg (100733947): protein kinase C gamma type isoform X2 [K19663; EC 2.7.11.13]
- Cers6 (100713053): ceramide synthase 6 isoform X2 [K23727; EC 2.3.1.291]
- Cers5 (100713687): ceramide synthase 5 [K23727; EC 2.3.1.291]
- Cers4 (100713142): LOW QUALITY PROTEIN: ceramide synthase 4 [K24621; EC 2.3.1.297]
- Cers2 (100723224): ceramide synthase 2 [K24621; EC 2.3.1.297]
- Cers3 (100712857): ceramide synthase 3 [K24622; EC 2.3.1.297, 2.3.1.298]
- 100730389: serine palmitoyltransferase small subunit B isoform X2 [K26384]
